Protein glycosylation in Pseudobacteroides cellulosolvens ATCC 35603 = DSM 2933

Class: Protein modification. Proteins placed by automatic annotation (unreviewed entries).

Other members. Genes: Bccel_3929 (A0A0L6JSE8)
